EMBL GEMs Streptococcus merionis DSM 19192: Oxidative Phosphorylation
Organism: Streptococcus merionis DSM 19192
4 reactions and 6 genes.
The model file names no subsystems; reactions are grouped by the subsystem or pathway that their identifiers have in BiGG, VMH, KEGG or MetaCyc, so a group may be only a fragment of its pathway.

1. Calcium transport via ABC system (CA2abc), EC 3.6.3.8
   ATP [cytosol] + H2O [cytosol] + Calcium [extracellular space] => ADP [cytosol] + Calcium [cytosol] + H+ [cytosol] + Phosphate [cytosol]
   Genes: WP_018373965.1

2. NAD transhydrogenase (NADTRHD), EC 1.6.1.3
   NAD+ + NADPH => NADH + NADP+  (cytosol)
   Genes: WP_018374196.1

3. QRr
   H+ + NADPH + Ubiquinone => NADP+ + Ubiquinol  (cytosol)
   Genes: WP_018372741.1

4. Thioredoxin reductase (NADPH) (TRDR), EC 1.8.1.9
   H+ + NADPH + Oxidized thioredoxin => NADP+ + Reduced thioredoxin  (cytosol)
   Genes: WP_018372923.1 or WP_018374151.1 or WP_018374269.1

Genes: WP_018373965.1, WP_018374196.1, WP_018372741.1, WP_018372923.1, WP_018374151.1, WP_018374269.1